Organism: Rhodovastum atsumiense. Proteins placed by automatic annotation (unreviewed entries).

Sub-pathway: 7,8-dihydrofolate from 2-amino-4-hydroxy-6-hydroxymethyl-7,8-dihydropteridine diphosphate and 4-aminobenzoate
Step 1 of 2: dihydropteroate synthase (EC 2.5.1.15). Genes: folP (F1189_18755, A0A5M6IQH7)
  (7,8-dihydropterin-6-yl)methyl diphosphate + 4-aminobenzoate = 7,8-dihydropteroate + diphosphate [RHEA:19949]
Step 2 of 2: tetrahydrofolate synthase (EC 6.3.2.17). Genes: F1189_16825 (A0A5M6ITZ6)
  (6S)-5,6,7,8-tetrahydrofolyl-(gamma-L-Glu)(n) + L-glutamate + ATP = (6S)-5,6,7,8-tetrahydrofolyl-(gamma-L-Glu)(n+1) + ADP + phosphate + H(+) [RHEA:10580]

Not placed at a step:
Other members. Genes: folK (F1189_18825, A0A5M6IQI4)

Pathway: tetrahydrofolate biosynthesis (cofactor biosynthesis) in Rhodovastum atsumiense.
